Nicotinate and nicotinamide metabolism in unclassified Succinatimonas (metagenomic species pangenome msp_2209)
Subsystem of Gut microbiome atlas model msp_2209, a genome-scale metabolic model of unclassified Succinatimonas (metagenomic species pangenome msp_2209). It holds 10 reactions.
The model file names no subsystems; reactions are grouped by the subsystem or pathway that their identifiers have in BiGG, VMH, KEGG or MetaCyc, so a group may be only a fragment of its pathway.

reaction | equation | compartment | EC | gene rule | PMID
rxn00077: ATP:NAD+ 2'-phosphotransferase | ATP + NAD → NADP + ADP | cytosol | 2.7.1.23 | - | -
rxn00083: NADPH:NAD+ oxidoreductase (B-specific) | NAD + NADPH ⇌ NADH + NADP | cytosol | 1.6.1.1, 1.6.1.2 | - | -
rxn01669: Nicotinamide-D-ribonucleotide amidohydrolase | H2O + Nicotinamide ribonucleotide → NH3 + Nicotinate ribonucleotide | cytosol | 3.5.1.42 | - | -
rxn01265: Nicotinate D-ribonucleotide:pyrophosphate phosphoribosyltransferase | PPi + Nicotinate ribonucleotide ⇌ H+ + PRPP + Niacin | cytosol | 2.4.2.11 | - | -
rxn02155: ATP:nicotinamide-nucleotide adenylyltransferase | ATP + Nicotinate ribonucleotide ⇌ PPi + Deamido-NAD | cytosol | 2.7.7.1, 2.7.7.18 | - | -
rxn00190: Deamido-NAD+:L-glutamine amido-ligase (AMP-forming) | H2O + ATP + L-Glutamine + Deamido-NAD → NAD + PPi + AMP + L-Glutamate | cytosol | 6.3.5.1 | - | -
rxn02400: Nicotinate D-ribonucleotide phosphohydrolase | H2O + Nicotinate ribonucleotide → Phosphate + H+ + Nicotinate D-ribonucleoside | cytosol | 3.1.3.5 | - | -
rxn01670: Nicotinamide ribonucleotide phosphohydrolase | H2O + Nicotinamide ribonucleotide → Phosphate + H+ + N-Ribosylnicotinamide | cytosol | 3.1.3.5 | - | -
rxn00942: N-Ribosylnicotinamide ribohydrolase | H2O + N-Ribosylnicotinamide → H+ + D-Ribose + Nicotinamide | cytosol | 3.2.2.1 | - | -
rxn00938: Nicotinamide amidohydrolase | H2O + Nicotinamide → NH3 + Niacin | cytosol | 3.5.1.19 | - | -